UDP-alpha-D-xylose biosynthesis in Microcaecilia unicolor

Class: Nucleotide-sugar biosynthesis. Proteins placed by automatic annotation (unreviewed entries).

Sub-pathway: UDP-alpha-D-xylose from UDP-alpha-D-glucuronate
Step 1 of 1: UDP-glucuronate decarboxylase (EC 4.1.1.35). Genes: UXS1 (A0A6P7XWI3)
  UDP-alpha-D-glucuronate + H(+) = UDP-alpha-D-xylose + CO2 [RHEA:23916]
